Purine metabolism - Rhodococcus opacus PD630
KEGG pathway roa00230
Organism: Rhodococcus opacus PD630 (Prokaryotes > Bacteria > Actinomycetota > Rhodococcus)
Genes are placed on KEGG's reference pathway by orthology. The organism may not use every step.
Class: Metabolism > Nucleotide metabolism

## De novo purine biosynthesis, PRPP + glutamine => IMP (module M00048, complete in this genome)
Step 1: 5-Phospho-alpha-D-ribose 1-diphosphate + L-Glutamine => 5-Phosphoribosylamine. 5-Phosphoribosylamine + Diphosphate + L-Glutamate <=> L-Glutamine + 5-Phospho-alpha-D-ribose 1-diphosphate + H2O (R01072, EC 2.4.2.14). Catalysed by amidophosphoribosyltransferase: Pd630_LPD01352.
Step 2: 5-Phosphoribosylamine => 5'-Phosphoribosylglycinamide. ATP + 5-Phosphoribosylamine + Glycine <=> ADP + Orthophosphate + 5'-Phosphoribosylglycinamide (R04144, EC 6.3.4.13). Catalysed by phosphoribosylamine---glycine ligase: Pd630_LPD01286.
Step 3: 5'-Phosphoribosylglycinamide => 5'-Phosphoribosyl-N-formylglycinamide. 10-Formyltetrahydrofolate + 5'-Phosphoribosylglycinamide <=> Tetrahydrofolate + 5'-Phosphoribosyl-N-formylglycinamide (R04325, EC 2.1.2.2). Catalysed by phosphoribosylglycinamide formyltransferase 1: Pd630_LPD02177. Alternatively: Formate + ATP + 5'-Phosphoribosylglycinamide <=> ADP + Orthophosphate + 5'-Phosphoribosyl-N-formylglycinamide (R06974, EC 6.3.1.21). Catalysed by phosphoribosylglycinamide formyltransferase 2: Pd630_LPD06427.
Step 4: 5'-Phosphoribosyl-N-formylglycinamide => 2-(Formamido)-N1-(5'-phosphoribosyl)acetamidine. ATP + 5'-Phosphoribosyl-N-formylglycinamide + L-Glutamine + H2O <=> ADP + Orthophosphate + 2-(Formamido)-N1-(5'-phosphoribosyl)acetamidine + L-Glutamate (R04463, EC 6.3.5.3). Catalysed by phosphoribosylformylglycinamidine synthase subunit PurS: Pd630_LPD01338; phosphoribosylformylglycinamidine synthase subunit PurQ / glutaminase: Pd630_LPD01339; phosphoribosylformylglycinamidine synthase subunit PurL: Pd630_LPD01346.
Step 5: 2-(Formamido)-N1-(5'-phosphoribosyl)acetamidine => Aminoimidazole ribotide. ATP + 2-(Formamido)-N1-(5'-phosphoribosyl)acetamidine <=> ADP + Orthophosphate + Aminoimidazole ribotide (R04208, EC 6.3.3.1). Catalysed by phosphoribosylformylglycinamidine cyclo-ligase: Pd630_LPD01353.
Step 6: Aminoimidazole ribotide => 5-Carboxyamino-1-(5-phospho-D-ribosyl)imidazole. ATP + Aminoimidazole ribotide + HCO3- <=> ADP + Orthophosphate + 5-Carboxyamino-1-(5-phospho-D-ribosyl)imidazole (R07404, EC 6.3.4.18). Catalysed by 5-(carboxyamino)imidazole ribonucleotide synthase: Pd630_LPD02965.
Step 7: 5-Carboxyamino-1-(5-phospho-D-ribosyl)imidazole <=> 1-(5-Phospho-D-ribosyl)-5-amino-4-imidazolecarboxylate (R07405, EC 5.4.99.18). Catalysed by 5-(carboxyamino)imidazole ribonucleotide mutase: Pd630_LPD02966.
Step 8: 1-(5-Phospho-D-ribosyl)-5-amino-4-imidazolecarboxylate <=> 1-(5'-Phosphoribosyl)-5-amino-4-(N-succinocarboxamide)-imidazole. ATP + 1-(5-Phospho-D-ribosyl)-5-amino-4-imidazolecarboxylate + L-Aspartate <=> ADP + Orthophosphate + 1-(5'-Phosphoribosyl)-5-amino-4-(N-succinocarboxamide)-imidazole (R04591, EC 6.3.2.6). Catalysed by phosphoribosylaminoimidazole-succinocarboxamide synthase: Pd630_LPD01328.
Step 9: 1-(5'-Phosphoribosyl)-5-amino-4-(N-succinocarboxamide)-imidazole <=> 1-(5'-Phosphoribosyl)-5-amino-4-imidazolecarboxamide. 1-(5'-Phosphoribosyl)-5-amino-4-(N-succinocarboxamide)-imidazole <=> Fumarate + 1-(5'-Phosphoribosyl)-5-amino-4-imidazolecarboxamide (R04559, EC 4.3.2.2). Catalysed by adenylosuccinate lyase: Pd630_LPD01296.
Step 10: 1-(5'-Phosphoribosyl)-5-amino-4-imidazolecarboxamide => 1-(5'-Phosphoribosyl)-5-formamido-4-imidazolecarboxamide. 10-Formyltetrahydrofolate + 1-(5'-Phosphoribosyl)-5-amino-4-imidazolecarboxamide <=> Tetrahydrofolate + 1-(5'-Phosphoribosyl)-5-formamido-4-imidazolecarboxamide (R04560, EC 2.1.2.3). Catalysed by phosphoribosylaminoimidazolecarboxamide formyltransferase / IMP cyclohydrolase: Pd630_LPD02178.
Step 11: 1-(5'-Phosphoribosyl)-5-formamido-4-imidazolecarboxamide <=> IMP. IMP + H2O <=> 1-(5'-Phosphoribosyl)-5-formamido-4-imidazolecarboxamide (R01127, EC 3.5.4.10). Catalysed by phosphoribosylaminoimidazolecarboxamide formyltransferase / IMP cyclohydrolase: Pd630_LPD02178.

## Purine degradation, xanthine => urea (module M00546, complete in this genome)
Step 1: Xanthine => Urate. Xanthine + NAD+ + H2O <=> Urate + NADH + H+ (R02103, EC 1.17.1.4). Catalysed by xanthine dehydrogenase YagR molybdenum-binding subunit: Pd630_LPD04141, Pd630_LPD07365; xanthine dehydrogenase YagS FAD-binding subunit: Pd630_LPD04140, Pd630_LPD07364; xanthine dehydrogenase YagT iron-sulfur-binding subunit: Pd630_LPD04139, Pd630_LPD07363.
Step 2: Urate => 5-Hydroxyisourate. Urate + Oxygen + H2O <=> 5-Hydroxyisourate + Hydrogen peroxide (R02106, EC 1.7.3.3). Catalysed by urate oxidase: Pd630_LPD00958, Pd630_LPD05707.
Step 3: 5-Hydroxyisourate => 5-Hydroxy-2-oxo-4-ureido-2,5-dihydro-1H-imidazole-5-carboxylate. 5-Hydroxyisourate + H2O <=> 5-Hydroxy-2-oxo-4-ureido-2,5-dihydro-1H-imidazole-5-carboxylate (R06601, EC 3.5.2.17). Catalysed by 5-hydroxyisourate hydrolase: Pd630_LPD00959, Pd630_LPD05706.
Step 4: 5-Hydroxy-2-oxo-4-ureido-2,5-dihydro-1H-imidazole-5-carboxylate => (S)-Allantoin. 5-Hydroxy-2-oxo-4-ureido-2,5-dihydro-1H-imidazole-5-carboxylate <=> (S)-Allantoin + CO2 (R06604, EC 4.1.1.97). Catalysed by 2-oxo-4-hydroxy-4-carboxy-5-ureidoimidazoline decarboxylase: Pd630_LPD00960, Pd630_LPD02149, Pd630_LPD05705.
Step 5: (S)-Allantoin <=> Allantoate. (S)-Allantoin + H2O <=> Allantoate (R02425, EC 3.5.2.5). Catalysed by allantoinase: Pd630_LPD00970.
Step 6: Allantoate <=> Urea. Allantoate + H2O <=> (S)-Ureidoglycolate + Urea (R02422, EC 3.5.3.4). Catalysed by allantoicase: Pd630_LPD06799.

## Adenine ribonucleotide degradation, AMP => Urate (module M00958, complete in this genome)
Step 1: AMP => IMP. Reaction R00181. No gene is listed for this step.
Step 2: IMP => Inosine. IMP + H2O <=> Inosine + Orthophosphate (R01126, EC 3.1.3.5). Catalysed by 5'-nucleotidase: Pd630_LPD00525; 5'-nucleotidase: Pd630_LPD06415.
Step 3: From the substrate of step 1: AMP => Adenosine. AMP + H2O <=> Adenosine + Orthophosphate (R00183, EC 3.1.3.5). Catalysed by 5'-nucleotidase: Pd630_LPD00525; 5'-nucleotidase: Pd630_LPD06415.
Step 4: Adenosine => Inosine. Adenosine + H2O <=> Inosine + Ammonia (R01560, EC 3.5.4.4). Catalysed by adenosine deaminase: Pd630_LPD02902; purine-nucleoside/S-methyl-5'-thioadenosine phosphorylase / adenosine deaminase: Pd630_LPD05179.
Step 5: Inosine <=> Hypoxanthine. Inosine + Orthophosphate <=> Hypoxanthine + alpha-D-Ribose 1-phosphate (R01863, EC 2.4.2.1). Catalysed by purine-nucleoside phosphorylase: Pd630_LPD02913; purine-nucleoside/S-methyl-5'-thioadenosine phosphorylase / adenosine deaminase: Pd630_LPD05179.
Step 6: Hypoxanthine => Xanthine. Hypoxanthine + NAD+ + H2O <=> Xanthine + NADH + H+ (R01768, EC 1.17.1.4). Catalysed by xanthine dehydrogenase YagR molybdenum-binding subunit: Pd630_LPD04141, Pd630_LPD07365; xanthine dehydrogenase YagS FAD-binding subunit: Pd630_LPD04140, Pd630_LPD07364; xanthine dehydrogenase YagT iron-sulfur-binding subunit: Pd630_LPD04139, Pd630_LPD07363.
Step 7: Xanthine => Urate. Reaction R02103 (Pd630_LPD04141, Pd630_LPD07365, Pd630_LPD04140, Pd630_LPD07364, Pd630_LPD04139, Pd630_LPD07363), as in step 1 of module M00546.

## Guanine ribonucleotide biosynthesis, IMP => GDP,GTP (module M00050, complete in this genome)
Step 1: IMP => Xanthosine 5'-phosphate. IMP + NAD+ + H2O <=> Xanthosine 5'-phosphate + NADH + H+ (R01130, EC 1.1.1.205). Catalysed by IMP dehydrogenase: Pd630_LPD02849, Pd630_LPD02850.
Step 2: Xanthosine 5'-phosphate => GMP. ATP + Xanthosine 5'-phosphate + Ammonia <=> AMP + Diphosphate + GMP (R01230, EC 6.3.5.2). Catalysed by GMP synthase (glutamine-hydrolysing): Pd630_LPD02852. Alternatively: ATP + Xanthosine 5'-phosphate + L-Glutamine + H2O <=> AMP + Diphosphate + GMP + L-Glutamate (R01231, EC 6.3.5.2). Catalysed by GMP synthase (glutamine-hydrolysing): Pd630_LPD02852.
Step 3: GMP <=> GDP. ATP + GMP <=> ADP + GDP (R00332, EC 2.7.4.8). Catalysed by guanylate kinase: Pd630_LPD03899.
Step 4: GDP <=> GTP. ATP + GDP <=> ADP + GTP (R00330, EC 2.7.4.6). Catalysed by nucleoside-diphosphate kinase: Pd630_LPD05425.

## Adenine ribonucleotide biosynthesis, IMP => ADP,ATP (module M00049, complete in this genome)
Step 1: IMP => N6-(1,2-Dicarboxyethyl)-AMP. GTP + IMP + L-Aspartate <=> GDP + Orthophosphate + N6-(1,2-Dicarboxyethyl)-AMP (R01135, EC 6.3.4.4). Catalysed by adenylosuccinate synthase: Pd630_LPD02137.
Step 2: N6-(1,2-Dicarboxyethyl)-AMP => AMP. N6-(1,2-Dicarboxyethyl)-AMP <=> Fumarate + AMP (R01083, EC 4.3.2.2). Catalysed by adenylosuccinate lyase: Pd630_LPD01296.
Step 3: AMP <=> ADP. ATP + AMP <=> 2 ADP (R00127, EC 2.7.4.3). Catalysed by adenylate kinase: Pd630_LPD02796, Pd630_LPD03661.
Step 4: ADP <=> ATP. ATP + NDP <=> ADP + Nucleoside triphosphate (R00331, EC 2.7.4.6). Catalysed by nucleoside-diphosphate kinase: Pd630_LPD05425.

## Deoxyribonucleotide biosynthesis, ADP/GDP/CDP/UDP => dATP/dGTP/dCTP/dUTP (module M00053, complete in this genome)
Step 1: ADP => dADP. dADP + Thioredoxin disulfide + H2O <=> Thioredoxin + ADP (R02017, EC 1.17.4.1). Catalysed by ribonucleoside-diphosphate reductase alpha chain: Pd630_LPD03107; ribonucleoside-diphosphate reductase beta chain: Pd630_LPD02868, Pd630_LPD03108.
Step 2: dADP <=> dATP. ATP + dADP <=> ADP + dATP (R01137, EC 2.7.4.6). Catalysed by nucleoside-diphosphate kinase: Pd630_LPD05425.
Step 3: New starting compound: GDP => dGDP. dGDP + Thioredoxin disulfide + H2O <=> GDP + Thioredoxin (R02019, EC 1.17.4.1). Catalysed by ribonucleoside-diphosphate reductase alpha chain: Pd630_LPD03107; ribonucleoside-diphosphate reductase beta chain: Pd630_LPD02868, Pd630_LPD03108.
Step 4: dGDP <=> dGTP. ATP + dGDP <=> ADP + dGTP (R01857, EC 2.7.4.6). Catalysed by nucleoside-diphosphate kinase: Pd630_LPD05425.
Step 5: New starting compound: CDP => dCDP. dCDP + Thioredoxin disulfide + H2O <=> Thioredoxin + CDP (R02024, EC 1.17.4.1). Catalysed by ribonucleoside-diphosphate reductase alpha chain: Pd630_LPD03107; ribonucleoside-diphosphate reductase beta chain: Pd630_LPD02868, Pd630_LPD03108.
Step 6: dCDP => dCTP. ATP + dCDP <=> ADP + dCTP (R02326, EC 2.7.4.6). Catalysed by nucleoside-diphosphate kinase: Pd630_LPD05425.
Step 7: New starting compound: UDP => dUDP. dUDP + Thioredoxin disulfide + H2O <=> Thioredoxin + UDP (R02018, EC 1.17.4.1). Catalysed by ribonucleoside-diphosphate reductase alpha chain: Pd630_LPD03107; ribonucleoside-diphosphate reductase beta chain: Pd630_LPD02868, Pd630_LPD03108.
Step 8: dUDP => dUTP. ATP + dUDP <=> ADP + dUTP (R02331, EC 2.7.4.6). Catalysed by nucleoside-diphosphate kinase: Pd630_LPD05425.

## Guanine ribonucleotide degradation, GMP => Urate (module M00959, complete in this genome)
Step 1: GMP => Guanosine. GMP + H2O <=> Guanosine + Orthophosphate (R01227, EC 3.1.3.5). Catalysed by 5'-nucleotidase: Pd630_LPD00525; 5'-nucleotidase: Pd630_LPD06415.
Step 2: Guanosine <=> Guanine. Guanosine + Orthophosphate <=> Guanine + alpha-D-Ribose 1-phosphate (R02147, EC 2.4.2.1). Catalysed by purine-nucleoside phosphorylase: Pd630_LPD02913; purine-nucleoside/S-methyl-5'-thioadenosine phosphorylase / adenosine deaminase: Pd630_LPD05179.
Step 3: Guanine => Xanthine. Guanine + H2O <=> Xanthine + Ammonia (R01676, EC 3.5.4.3). Catalysed by guanine deaminase: Pd630_LPD00160.
Step 4: Xanthine => Urate. Reaction R02103 (Pd630_LPD04141, Pd630_LPD07365, Pd630_LPD04140, Pd630_LPD07364, Pd630_LPD04139, Pd630_LPD07363), as in step 1 of module M00546.

## Further reactions
* D-Ribose 5-phosphate => 5-Phospho-alpha-D-ribose 1-diphosphate. ATP + D-Ribose 5-phosphate <=> AMP + 5-Phospho-alpha-D-ribose 1-diphosphate (R01049, EC 2.7.6.1). Catalysed by ribose-phosphate pyrophosphokinase: Pd630_LPD02340.
* 1-(5'-Phosphoribosyl)-5-amino-4-imidazolecarboxamide <=> 5-Amino-4-imidazolecarboxyamide. 1-(5'-Phosphoribosyl)-5-amino-4-imidazolecarboxamide + Diphosphate <=> 5-Amino-4-imidazolecarboxyamide + 5-Phospho-alpha-D-ribose 1-diphosphate (R04378, EC 2.4.2.7). Catalysed by adenine phosphoribosyltransferase: Pd630_LPD03525.
* Adenine => Hypoxanthine. Adenine + H2O <=> Hypoxanthine + Ammonia (R01244, EC 3.5.4.2). Catalysed by adenine deaminase: Pd630_LPD02666.
* Hypoxanthine => IMP. IMP + Diphosphate <=> Hypoxanthine + 5-Phospho-alpha-D-ribose 1-diphosphate (R01132, EC 2.4.2.8). Catalysed by hypoxanthine phosphoribosyltransferase: Pd630_LPD00855.
* Adenine <=> Deoxyadenosine. Deoxyadenosine + Orthophosphate <=> Adenine + 2-Deoxy-D-ribose 1-phosphate (R02557, EC 2.4.2.1). Catalysed by purine-nucleoside phosphorylase: Pd630_LPD02913.
* dAMP <=> dADP. ATP + dAMP <=> ADP + dADP (R01547, EC 2.7.4.3). Catalysed by adenylate kinase: Pd630_LPD02796, Pd630_LPD03661.
* dAMP <=> Deoxyadenosine. dAMP + H2O <=> Deoxyadenosine + Orthophosphate (R02088, EC 3.1.3.5). Catalysed by 5'-nucleotidase: Pd630_LPD00525; 5'-nucleotidase: Pd630_LPD06415.
* Deoxyadenosine => Deoxyinosine. Deoxyadenosine + H2O <=> Deoxyinosine + Ammonia (R02556, EC 3.5.4.4). Catalysed by adenosine deaminase: Pd630_LPD02902.
* Deoxyinosine <=> Hypoxanthine. Deoxyinosine + Orthophosphate <=> Hypoxanthine + 2-Deoxy-D-ribose 1-phosphate (R02748, EC 2.4.2.1). Catalysed by purine-nucleoside phosphorylase: Pd630_LPD02913.
* AMP <=> Adenine. AMP + Diphosphate <=> Adenine + 5-Phospho-alpha-D-ribose 1-diphosphate (R00190, EC 2.4.2.7). Catalysed by adenine phosphoribosyltransferase: Pd630_LPD03525.
* Inosine => Hypoxanthine. Inosine + H2O <=> Hypoxanthine + D-Ribose (R01770, EC 3.2.2.1). Catalysed by purine nucleosidase: Pd630_LPD03983.
* Adenosine <=> AMP. ATP + Adenosine <=> ADP + AMP (R00185, EC 2.7.1.20). Catalysed by adenosine kinase: Pd630_LPD05236.
* Adenosine => Adenine. Adenosine + H2O <=> Adenine + D-Ribose (R01245, EC 3.2.2.1). Catalysed by purine nucleosidase: Pd630_LPD03983.
* Adenosine <=> Adenine. Adenosine + Orthophosphate <=> Adenine + alpha-D-Ribose 1-phosphate (R01561, EC 2.4.2.1). Catalysed by purine-nucleoside phosphorylase: Pd630_LPD02913; purine-nucleoside/S-methyl-5'-thioadenosine phosphorylase / adenosine deaminase: Pd630_LPD05179.
* Xanthine => Xanthosine 5'-phosphate. Xanthosine 5'-phosphate + Diphosphate <=> Xanthine + 5-Phospho-alpha-D-ribose 1-diphosphate (R02142, EC 2.4.2.8). Catalysed by hypoxanthine phosphoribosyltransferase: Pd630_LPD00855.
* Xanthosine 5'-phosphate => Xanthosine. Xanthosine 5'-phosphate + H2O <=> Xanthosine + Orthophosphate (R02719, EC 3.1.3.5). Catalysed by 5'-nucleotidase: Pd630_LPD00525; 5'-nucleotidase: Pd630_LPD06415.
* Xanthosine => Xanthine. Xanthosine + H2O <=> Xanthine + D-Ribose (R02143, EC 3.2.2.1). Catalysed by purine nucleosidase: Pd630_LPD03983.
* Xanthosine <=> Xanthine. Xanthosine + Orthophosphate <=> Xanthine + alpha-D-Ribose 1-phosphate (R02297, EC 2.4.2.1). Catalysed by purine-nucleoside phosphorylase: Pd630_LPD02913.
* (S)-Allantoin <=> (R)(-)-Allantoin (R03925, EC 5.1.99.3). Catalysed by allantoin racemase: Pd630_LPD00967, Pd630_LPD06795.
* (S)-Ureidoglycine => (S)-Ureidoglycolate. (S)-Ureidoglycine + H2O <=> (S)-Ureidoglycolate + Ammonia (R05554, EC 3.5.3.26). Catalysed by (S)-ureidoglycine aminohydrolase: Pd630_LPD04631.
* Urea => HCO3- + Ammonia. Urea + 2 H2O <=> HCO3- + 2 Ammonia (R13420, EC 3.5.1.5). Catalysed by urease subunit alpha: Pd630_LPD02283; urease subunit beta: Pd630_LPD02282; urease subunit gamma: Pd630_LPD02281.
* ADP => P1,P4-Bis(5'-adenosyl)tetraphosphate. ADP + ATP <=> Orthophosphate + P1,P4-Bis(5'-adenosyl)tetraphosphate (R00126, EC 2.7.7.53). Catalysed by ATP adenylyltransferase: Pd630_LPD03505.
* ATP => AMP. ATP + H2O <=> AMP + Diphosphate (R00087, EC 3.6.1.9). Catalysed by nucleoside triphosphate diphosphatase: Pd630_LPD02377.
* ATP => 3',5'-Cyclic AMP. ATP <=> 3',5'-Cyclic AMP + Diphosphate (R00089, EC 4.6.1.1). Catalysed by adenylate cyclase: Pd630_LPD01601, Pd630_LPD01689, Pd630_LPD06112, Pd630_LPD06366.
* 3',5'-Cyclic AMP => AMP. 3',5'-Cyclic AMP + H2O <=> AMP (R00191, EC 3.1.4.53). Catalysed by 3',5'-cyclic-AMP phosphodiesterase: Pd630_LPD04753, Pd630_LPD05803.
* GMP => IMP. IMP + Ammonia + NADP+ <=> GMP + NADPH + H+ (R01134, EC 1.7.1.7). Catalysed by GMP reductase: Pd630_LPD03992.
* Guanosine => Guanine. Guanosine + H2O <=> Guanine + D-Ribose (R01677, EC 3.2.2.1). Catalysed by purine nucleosidase: Pd630_LPD03983.
* Guanine => GMP. GMP + Diphosphate <=> Guanine + 5-Phospho-alpha-D-ribose 1-diphosphate (R01229, EC 2.4.2.8). Catalysed by hypoxanthine phosphoribosyltransferase: Pd630_LPD00855.
* dGTP => dGMP. dGTP + H2O <=> dGMP + Diphosphate (R01855, EC 3.6.1.-). Catalysed by XTP/dITP diphosphohydrolase: Pd630_LPD05555.
* dGMP <=> Deoxyguanosine. dGMP + H2O <=> Deoxyguanosine + Orthophosphate (R01968, EC 3.1.3.5). Catalysed by 5'-nucleotidase: Pd630_LPD00525; 5'-nucleotidase: Pd630_LPD06415.
* dGMP <=> dGDP. ATP + dGMP <=> ADP + dGDP (R02090, EC 2.7.4.8). Catalysed by guanylate kinase: Pd630_LPD03899.
* N6-Succino-2-amino-2'-deoxyadenylate => dZMP. N6-Succino-2-amino-2'-deoxyadenylate <=> dZMP + Fumarate (R12851, EC 4.3.2.2). Catalysed by adenylosuccinate lyase: Pd630_LPD01296.
* dZMP => dZDP. dZMP + ATP <=> dZDP + ADP (R12852, EC 2.7.4.8). Catalysed by guanylate kinase: Pd630_LPD03899.
* dZDP => dZTP. dZDP + ATP <=> dZTP + ADP (R12853, EC 2.7.4.6). Catalysed by nucleoside-diphosphate kinase: Pd630_LPD05425.
* Deoxyguanosine <=> Guanine. Deoxyguanosine + Orthophosphate <=> Guanine + 2-Deoxy-D-ribose 1-phosphate (R01969, EC 2.4.2.1). Catalysed by purine-nucleoside phosphorylase: Pd630_LPD02913.
* dGTP => Deoxyguanosine. dGTP + H2O <=> Deoxyguanosine + Triphosphate (R01856, EC 3.1.5.1). Catalysed by dGTPase: Pd630_LPD05317.
* GTP => GMP. GTP + H2O <=> GMP + Diphosphate (R00426, EC 3.6.1.9). Catalysed by nucleoside triphosphate diphosphatase: Pd630_LPD02377.
* GTP => Guanosine 3'-diphosphate 5'-triphosphate. ATP + GTP <=> AMP + Guanosine 3'-diphosphate 5'-triphosphate (R00429, EC 2.7.6.5). Catalysed by GTP diphosphokinase / guanosine-3',5'-bis(diphosphate) 3'-diphosphatase: Pd630_LPD03526.
* Guanosine 3'-diphosphate 5'-triphosphate <=> Guanosine 3',5'-bis(diphosphate). Guanosine 3'-diphosphate 5'-triphosphate + H2O <=> Guanosine 3',5'-bis(diphosphate) + Orthophosphate (R03409, EC 3.6.1.11, 3.6.1.40). Catalysed by exopolyphosphatase / guanosine-5'-triphosphate,3'-diphosphate pyrophosphatase: Pd630_LPD02397, Pd630_LPD06242.
* Guanosine 3',5'-bis(diphosphate) <=> GDP. Guanosine 3',5'-bis(diphosphate) + H2O <=> GDP + Diphosphate (R00336, EC 3.1.7.2). Catalysed by GTP diphosphokinase / guanosine-3',5'-bis(diphosphate) 3'-diphosphatase: Pd630_LPD03526.
* GTP => 3',5'-Cyclic GMP. GTP <=> 3',5'-Cyclic GMP + Diphosphate (R00434, EC 4.6.1.1). Catalysed by adenylate cyclase: Pd630_LPD01601, Pd630_LPD01689, Pd630_LPD06112, Pd630_LPD06366.
* IDP <=> ITP. ATP + IDP <=> ADP + ITP (R00722, EC 2.7.4.6). Catalysed by nucleoside-diphosphate kinase: Pd630_LPD05425.
* ITP => IMP. ITP + H2O <=> IMP + Diphosphate (R00720, EC 3.6.1.66). Catalysed by XTP/dITP diphosphohydrolase: Pd630_LPD05555; nucleoside triphosphate diphosphatase: Pd630_LPD02377.
* alpha-D-Ribose 1-phosphate <=> D-Ribose 5-phosphate (R01057, EC 5.4.2.2). Catalysed by phosphoglucomutase: Pd630_LPD03080.
* XTP => Xanthosine 5'-phosphate. XTP + H2O <=> Xanthosine 5'-phosphate + Diphosphate (R02720, EC 3.6.1.66). Catalysed by XTP/dITP diphosphohydrolase: Pd630_LPD05555.
* dIDP <=> dITP. ATP + dIDP <=> ADP + dITP (R03530, EC 2.7.4.6). Catalysed by nucleoside-diphosphate kinase: Pd630_LPD05425.
* dITP => 2'-Deoxyinosine 5'-phosphate. dITP + H2O <=> 2'-Deoxyinosine 5'-phosphate + Diphosphate (R03531, EC 3.6.1.66). Catalysed by XTP/dITP diphosphohydrolase: Pd630_LPD05555.
* Sulfate => Adenylyl sulfate. ATP + Sulfate <=> Diphosphate + Adenylyl sulfate (R00529, EC 2.7.7.4). Catalysed by bifunctional enzyme CysN/CysC: Pd630_LPD05368, Pd630_LPD05650; sulfate adenylyltransferase subunit 1: Pd630_LPD05356; sulfate adenylyltransferase subunit 2: Pd630_LPD05355, Pd630_LPD05367, Pd630_LPD05651.
* Adenylyl sulfate => 3'-Phosphoadenylyl sulfate. ATP + Adenylyl sulfate <=> ADP + 3'-Phosphoadenylyl sulfate (R00509, EC 2.7.1.25). Catalysed by bifunctional enzyme CysN/CysC: Pd630_LPD05368, Pd630_LPD05650.
* Adenylyl sulfate => P1,P4-Bis(5'-adenosyl)tetraphosphate. Adenylyl sulfate + ATP <=> Sulfate + P1,P4-Bis(5'-adenosyl)tetraphosphate (R01618, EC 2.7.7.53). Catalysed by ATP adenylyltransferase: Pd630_LPD03505.

## Compounds on the reference map, across all species
ATP; ADP; CO2; Ammonia; AMP; GDP; Glycine; DNA; GTP; RNA; Glyoxylate; 3'-Phosphoadenylyl sulfate; Adenosine 3',5'-bisphosphate; Sulfate; L-Glutamine; ITP; Urea; IDP; D-Ribose 5-phosphate; 5-Phospho-alpha-D-ribose 1-diphosphate; IMP; dATP; GMP; Adenine; Carbamoyl phosphate; dADP; Oxalate; Adenosine; Adenylyl sulfate; Guanine; Hypoxanthine; dGTP; HCO3-; Inosine; ADP-ribose; Deoxyguanosine; dAMP; dGDP; dGMP; Urate; Xanthine; Guanosine; Allantoate; Deoxyadenosine; 3',5'-Cyclic AMP; (S)-Ureidoglycolate; alpha-D-Ribose 1-phosphate; Xanthosine 5'-phosphate; XTP; Oxalureate; 3',5'-Cyclic GMP; Guanosine 3',5'-bis(diphosphate); P1,P4-Bis(5'-adenosyl)tetraphosphate; P1,P4-Bis(5'-guanosyl) tetraphosphate; dIDP; dITP; 3'-AMP; Oxamate; Xanthosine; (S)-Ureidoglycine; (R)(-)-Allantoin; (S)-Allantoin; 2',3'-Cyclic AMP; N-Formiminoglycine; 5-Phosphoribosylamine; Aminoimidazole ribotide; Adenosine tetraphosphate; Inosine 5'-tetraphosphate; N6-(1,2-Dicarboxyethyl)-AMP; 5'-Phosphoribosylglycinamide; 5-Amino-4-imidazolecarboxyamide; 5'-Phosphoribosyl-N-formylglycinamide; P1,P4-Bis(5'-xanthosyl) tetraphosphate; Guanosine 3'-diphosphate 5'-triphosphate; 2-(Formamido)-N1-(5'-phosphoribosyl)acetamidine; 1-(5'-Phosphoribosyl)-5-amino-4-imidazolecarboxamide; 1-(5'-Phosphoribosyl)-5-formamido-4-imidazolecarboxamide; 1-(5-Phospho-D-ribosyl)-5-amino-4-imidazolecarboxylate; 1-(5'-Phosphoribosyl)-5-amino-4-(N-succinocarboxamide)-imidazole; 5-Aminoimidazole; Deoxyinosine; Urate-3-ribonucleoside; 5-Ureido-4-imidazole carboxylate; 5-Amino-4-imidazole carboxylate; Acetyl adenylate; Guanosine 3'-phosphate; 2',3'-Cyclic GMP; Imidazolone; 2'-Deoxyinosine 5'-phosphate; P1,P3-Bis(5'-adenosyl) triphosphate; 5'-Benzoylphosphoadenosine; 5'-Butyrylphosphoinosine; 5-Hydroxyisourate; 5-Hydroxy-2-oxo-4-ureido-2,5-dihydro-1H-imidazole-5-carboxylate; 5-Carboxyamino-1-(5-phospho-D-ribosyl)imidazole; N6-Succino-2-amino-2'-deoxyadenylate; dZMP; dZDP; dZTP; 8-Hydroxyadenine; 2,8-Dihydroxyadenine

## Modules complete in this genome
* De novo purine biosynthesis, PRPP + glutamine => IMP (M00048)
* Adenine ribonucleotide biosynthesis, IMP => ADP,ATP (M00049)
* Guanine ribonucleotide biosynthesis, IMP => GDP,GTP (M00050)
* Deoxyribonucleotide biosynthesis, ADP/GDP/CDP/UDP => dATP/dGTP/dCTP/dUTP (M00053)
* PRPP biosynthesis, ribose-5P => PRPP (M00005)
* Purine degradation, xanthine => urea (M00546)
* Guanine ribonucleotide degradation, GMP => Urate (M00959)
* Adenine ribonucleotide degradation, AMP => Urate (M00958)

## Related pathways
* Pentose phosphate pathway; Arginine biosynthesis; Alanine, aspartate and glutamate metabolism; Glycine, serine and threonine metabolism; Histidine metabolism; Glyoxylate and dicarboxylate metabolism; Thiamine metabolism; Riboflavin metabolism; Folate biosynthesis
